A KEGG organism pathway
Organism: Micrococcus porci (Prokaryotes > Bacteria > Actinomycetota > Micrococcus)
Derived from the reference map by orthology, which does not show that the pathway is active here.

Genes:
- KW076_06550: 3'-5' exonuclease [K02342; EC 2.7.7.7]
- KW076_10080: DNA polymerase III subunit epsilon [K02342; EC 2.7.7.7]
- dnaE (KW076_07270): DNA polymerase III subunit alpha [K02337; EC 2.7.7.7]
- KW076_00570: DNA polymerase III subunit gamma and tau [K02343; EC 2.7.7.7]
- KW076_00090: DNA polymerase III subunit delta' [K02341; EC 2.7.7.7]
- KW076_07835: DNA polymerase III subunit delta [K02340; EC 2.7.7.7]
- dnaN (KW076_01870): DNA polymerase III subunit beta [K02338; EC 2.7.7.7]
- dnaB (KW076_02030): replicative DNA helicase [K02314; EC 5.6.2.3]
- dnaG (KW076_11250): DNA primase [K02316; EC 2.7.7.101]
- KW076_01995: single-stranded DNA-binding protein [K03111]
- KW076_09055: single-stranded DNA-binding protein [K03111]
- KW076_09430: single-stranded DNA-binding protein [K03111]
- KW076_09540: reverse transcriptase-like protein [K22316; EC 3.1.26.4, 3.1.3.73]
- KW076_09695: ribonuclease HII [K03470; EC 3.1.26.4]
- polA (KW076_08465): DNA polymerase I [K02335; EC 2.7.7.7]
- ligA (KW076_11410): NAD-dependent DNA ligase LigA [K01972; EC 6.5.1.2]

This pathway is DNA replication - Micrococcus porci.
KEGG pathway mpor03030
Class: Genetic Information Processing > Replication and repair
